Organism: Martelella mediterranea. Proteins placed by automatic annotation (unreviewed entries).

Sub-pathway: D-alanine from L-alanine
Step 1 of 1: alanine racemase (EC 5.1.1.1). Genes: EDC90_102140 (A0A4R3NT00)
  L-alanine = D-alanine [RHEA:20249]

Pathway: D-alanine biosynthesis (amino-acid biosynthesis) in Martelella mediterranea.
